Organism: Blumeria hordei DH14. Proteins placed by automatic annotation (unreviewed entries).

Sub-pathway: nicotinate D-ribonucleotide from nicotinate
Step 1 of 1: nicotinate phosphoribosyltransferase (EC 6.3.4.21). Genes: BGHDH14_bgh00255 (N1JDM2)
  5-phospho-alpha-D-ribose 1-diphosphate + nicotinate + ATP + H2O = nicotinate beta-D-ribonucleotide + ADP + phosphate + diphosphate [RHEA:36163]

Sub-pathway: quinolinate from L-kynurenine
Step 1 of 3: kynurenine 3-monooxygenase (EC 1.14.13.9). Genes: BNA4 (BGHDH14_bgh05889, N1J711)
  L-kynurenine + NADPH + O2 + H(+) = 3-hydroxy-L-kynurenine + NADP(+) + H2O [RHEA:20545]
Step 2 of 3: kynureninase (EC 3.7.1.3). Genes: BNA5 (BGHDH14_bgh00171, N1JFS8)
  3-hydroxy-L-kynurenine + H2O = 3-hydroxyanthranilate + L-alanine + H(+) [RHEA:25143]
  L-kynurenine + H2O = anthranilate + L-alanine + H(+) [RHEA:16813]
Step 3 of 3: 3-hydroxyanthranilate 3,4-dioxygenase (EC 1.13.11.6). Genes: BNA1 (BGHDH14_bgh00181, N1JBL8)
  3-hydroxyanthranilate + O2 = (2Z,4Z)-2-amino-3-carboxymuconate 6-semialdehyde [RHEA:17953]

Sub-pathway: nicotinate D-ribonucleotide from quinolinate
Step 1 of 1: nicotinate-nucleotide diphosphorylase (carboxylating) (EC 2.4.2.19). Genes: BGHDH14_bgh01708 (N1JGB9), BGHDH14_bgh00250 (N1JNL3)
  nicotinate beta-D-ribonucleotide + CO2 + diphosphate = quinolinate + 5-phospho-alpha-D-ribose 1-diphosphate + 2 H(+) [RHEA:12733]

Sub-pathway: deamido-NAD(+) from nicotinate D-ribonucleotide
Step 1 of 1: nicotinate-nucleotide adenylyltransferase (EC 2.7.7.18); nicotinamide-nucleotide adenylyltransferase (EC 2.7.7.1). Genes: BGHDH14_bgh00251 (N1JAV9)
  nicotinate beta-D-ribonucleotide + ATP + H(+) = deamido-NAD(+) + diphosphate [RHEA:22860]
  beta-nicotinamide D-ribonucleotide + ATP + H(+) = diphosphate + NAD(+) [RHEA:21360]

Sub-pathway: NAD(+) from deamido-NAD(+) (L-Gln route)
Step 1 of 1: NAD(+) synthase (glutamine-hydrolyzing) (EC 6.3.5.1). Genes: BGHDH14_bgh00252 (N1J8N7)
  deamido-NAD(+) + L-glutamine + ATP + H2O = L-glutamate + AMP + diphosphate + NAD(+) + H(+) [RHEA:24384]

Not placed at a step:
Other members. Genes: BGHDH14_bgh03646 (N1JJ49), BGHDH14_bgh04854 (N1JJ55), BGHDH14_bghG006049000002001 (N1JNR0)

Pathway: NAD(+) biosynthesis (cofactor biosynthesis) in Blumeria hordei DH14.
